# RNA biosynthesis > transcriptional regulation > transcriptional repression > transcriptional co-repressor (TPL/TPR)

Organism: Cucumis sativus L.
Source: MapMan bin assignment (PLAZA 5.0)

Genes assigned to this bin (3):
- CsaV3_2G003060
- CsaV3_4G001850
- CsaV3_2G006820

Identifier: 15.5.51.1
Parent bin: RNA biosynthesis > transcriptional regulation > transcriptional repression
